Organism: Ahrensia marina. Proteins placed by automatic annotation (unreviewed entries).

Sub-pathway: L-homocysteine from S-adenosyl-L-homocysteine
Step 1 of 1: adenosylhomocysteinase (EC 3.13.2.1). Genes: ahcY (SU32_04930, A0A0N0VMC5)
  S-adenosyl-L-homocysteine + H2O = L-homocysteine + adenosine [RHEA:21708]

Pathway: L-homocysteine biosynthesis (amino-acid biosynthesis) in Ahrensia marina.
